A KEGG organism pathway
Organism: Herpailurus yagouaroundi (jaguarundi) (Eukaryotes > Animals > Mammals > Carnivora)
Genes are placed on KEGG's reference pathway by orthology. The organism may not use every step.

Interactions and regulation (reference wiring, genes placed by orthology):
- Key: -> activation, -| inhibition, => induced expression, =| repressed expression, --- binding, -+- dissociation, ..> indirect effect, -/- lost interaction, ... state change.
- CDH1 -> CTNNB1
- CTNNB1 is linked to CTNNA1/CTNNA2/CTNNA3 and ARHGAP10 (relation type not given)
- ARHGAP10 -> ACTB/ACTG1
- CBL ubiquitinates MET
- MET phosphorylates GAB1
- GAB1 -> PIK3R2 group (PIK3R2, PIK3R1, PIK3R3, PIK3CD, PIK3CB, PIK3CA); CRK/CRKL
- PIK3R2 group -> CDC42/121017794 [CDC42]
- CDC42/121017794 [CDC42] -> WASL
- WASL -> ACTR2 group (ACTR2, ACTR3B, ACTR3, ARPC5, ARPC5L, ARPC4, ARPC3, ARPC1A, ARPC1B, ARPC2, 121020166 [ARPC1A_B])
- ACTR2 group -> ACTB/ACTG1
- CRK/CRKL -> DOCK1
- DOCK1 -> RAC1
- RAC1 -> WASF1/WASF2
- WASF1/WASF2 -> ACTR2 group
- SRC -> CTTN/HCLS1; PTK2
- CTTN/HCLS1 -> DNM3/DNM1/DNM2
- PTK2 -> BCAR1
- BCAR1 phosphorylates PXN
- PXN -> ACTB/ACTG1
- FN1 -> ITGA5/ITGB1
- ITGA5/ITGB1 -> ILK
- ILK phosphorylates PXN
- ARHGEF26 -> RHOG/121025249 [RHOG]
- RHOG/121025249 [RHOG] -> ELMO1/ELMO2/ELMO3
- ELMO1/ELMO2/ELMO3 -> DOCK1
- RHOA -> ACTB/ACTG1
- VCL -> ACTB/ACTG1

Genes:
- PIK3CD (121020585): phosphatidylinositol 4,5-bisphosphate 3-kinase catalytic subunit delta isoform isoform X1 [K00922; EC 2.7.1.153]
- PIK3CB (121033733): phosphatidylinositol 4,5-bisphosphate 3-kinase catalytic subunit beta isoform [K00922; EC 2.7.1.153]
- PIK3CA (121034018): phosphatidylinositol 4,5-bisphosphate 3-kinase catalytic subunit alpha isoform [K00922; EC 2.7.1.153]
- DNM3 (121015029): dynamin-3 isoform X1 [K01528; EC 3.6.5.5]
- DNM1 (121035055): LOW QUALITY PROTEIN: dynamin-1 [K01528; EC 3.6.5.5]
- CTNNB1 (121033506): catenin beta-1 isoform X1 [K02105]
- PIK3R2 (121011002): phosphatidylinositol 3-kinase regulatory subunit beta [K02649]
- PIK3R1 (121014969): phosphatidylinositol 3-kinase regulatory subunit alpha isoform X1 [K02649]
- PIK3R3 (121027050): phosphatidylinositol 3-kinase regulatory subunit gamma [K02649]
- RAC1 (121017559): ras-related C3 botulinum toxin substrate 1 isoform X1 [K04392]
- 121017794: cell division control protein 42 homolog [K04393]
- CDC42 (121022813): cell division control protein 42 homolog isoform X1 [K04393]
- CRK (121017297): adapter molecule crk isoform X1 [K04438]
- CRKL (121023034): crk-like protein [K04438]
- RHOA (121011198): transforming protein RhoA [K04513]
- CLTA (121034669): clathrin light chain A isoform X1 [K04644]
- CLTB (121011434): clathrin light chain B isoform X1 [K04645]
- CLTCL1 (121023312): clathrin heavy chain 2 isoform X1 [K04646]
- CLTC (121044693): clathrin heavy chain 1 isoform X1 [K04646]
- CBL (121035512): E3 ubiquitin-protein ligase CBL isoform X1 [K04707; EC 2.3.2.27]
- MET (121028446): hepatocyte growth factor receptor isoform X1 [K05099; EC 2.7.10.1]
- CDH1 (121009705): cadherin-1 [K05689]
- CTNNA1 (121010770): catenin alpha-1 [K05691]
- CTNNA2 (121019187): catenin alpha-2 isoform X1 [K05691]
- CTNNA3 (121036689): catenin alpha-3 [K05691]
- ACTB (121017536): actin, cytoplasmic 1 [K05692]
- ACTG1 (121018052): actin, cytoplasmic 2 [K05692]
- VCL (121036807): vinculin isoform X1 [K05700]
- SRC (121012223): proto-oncogene tyrosine-protein kinase Src isoform X1 [K05704; EC 2.7.10.2]
- FN1 (121031029): fibronectin isoform X1 [K05717]
- ITGB1 (121014630): integrin beta-1 isoform X1 [K05719]
- PTK2 (121043038): focal adhesion kinase 1 isoform X1 [K05725; EC 2.7.10.2]
- BCAR1 (121009797): breast cancer anti-estrogen resistance protein 1 isoform X1 [K05726]
- WASF2 (121024061): wiskott-Aldrich syndrome protein family member 2 [K05748]
- WASF1 (121029894): wiskott-Aldrich syndrome protein family member 1 isoform X1 [K05753]
- ARPC5 (121011831): actin-related protein 2/3 complex subunit 5 [K05754]
- ARPC5L (121034984): actin-related protein 2/3 complex subunit 5-like protein [K05754]
- ARPC4 (121041297): actin-related protein 2/3 complex subunit 4 [K05755]
- ARPC3 (121010349): actin-related protein 2/3 complex subunit 3 [K05756]
- ARPC1A (121017588): actin-related protein 2/3 complex subunit 1A [K05757]
- ARPC1B (121017590): actin-related protein 2/3 complex subunit 1B [K05757]
- 121020166: LOW QUALITY PROTEIN: actin-related protein 2\/3 complex subunit 1A-like [K05757]
- ARPC2 (121031058): actin-related protein 2/3 complex subunit 2 [K05758]
- PXN (121010235): paxillin isoform X1 [K05760]
- CTTN (121023866): src substrate cortactin [K06106]
- HCLS1 (121036308): hematopoietic lineage cell-specific protein [K06106]
- ILK (121021126): integrin-linked protein kinase isoform X1 [K06272; EC 2.7.11.1]
- CAV1 (121028448): caveolin-1 isoform X1 [K06278]
- SHC1 (121015654): SHC-transforming protein 1 isoform X1 [K06279]
- ITGA5 (121038440): integrin alpha-5 [K06484]
- 121025249: rho-related GTP-binding protein RhoG-like [K07863]
- RHOG (121039216): rho-related GTP-binding protein RhoG [K07863]
- GAB1 (121029177): GRB2-associated-binding protein 1 isoform X1 [K09593]
- ELMO1 (121028477): engulfment and cell motility protein 1 [K12366]
- CAV2 (121028449): caveolin-2 isoform X1 [K12958]
- CAV3 (121041311): caveolin-3 [K12959]
- DOCK1 (121037487): dedicator of cytokinesis protein 1 [K13708]
- MAD2L2 (121021139): mitotic spindle assembly checkpoint protein MAD2B [K13728]
- ARHGAP10 (121028768): rho GTPase-activating protein 10 isoform X1 [K13736]
- SEPTIN1 (121022240): septin 1 [K13737]
- CD2AP (121029550): CD2-associated protein [K13738]
- ARHGEF26 (121033866): rho guanine nucleotide exchange factor 26 isoform X1 [K13744]
- SEPTIN9 (121017972): septin-9 isoform X1 [K16938]
- SEPTIN12 (121019574): septin-12 isoform X1 [K16938]
- SEPTIN3 (121040252): neuronal-specific septin-3 isoform X1 [K16938]
- SEPTIN8 (121010684): septin-8 isoform X1 [K16939]
- SEPTIN6 (121025458): septin-6 isoform X1 [K16939]
- SEPTIN11 (121033892): septin-11 isoform X1 [K16939]
- SEPTIN2 (121014317): septin-2 isoform X1 [K16942]
- ACTR2 (121019097): actin-related protein 2 isoform X1 [K17260]
- SHC2 (121021890): SHC-transforming protein 2 [K17447]
- SHC3 (121013551): SHC-transforming protein 3 [K17448]
- SHC4 (121041673): SHC-transforming protein 4 [K17449]
- ACTR3B (121022948): actin-related protein 3B isoform X1 [K18584]
- ACTR3 (121030461): actin-related protein 3 [K18584]
- ELMO2 (121012092): engulfment and cell motility protein 2 [K18985]
- ELMO3 (121045438): engulfment and cell motility protein 3 [K19241]
- DNM2 (121013989): dynamin-2 isoform X1 [K23484; EC 3.6.5.5]
- WASL (121028403): neural Wiskott-Aldrich syndrome protein [K23612]

Name of this pathway: Bacterial invasion of epithelial cells - Herpailurus yagouaroundi (jaguarundi)
KEGG pathway pyu05100
Class: Human Diseases > Infectious disease: bacterial

Many pathogenic bacteria can invade phagocytic and non-phagocytic cells and colonize them intracellularly, then become disseminated to other cells. Invasive bacteria induce their own uptake by non-phagocytic host cells (e.g. epithelial cells) using two mechanisms referred to as zipper model and trigger model. Listeria, Staphylococcus, Streptococcus, and Yersinia are examples of bacteria that enter using the zipper model. These bacteria express proteins on their surfaces that interact with cellular receptors, initiating signalling cascades that result in close apposition of the cellular membrane around the entering bacteria. Shigella and Salmonella are the examples of bacteria entering cells using the trigger model. These bacteria use type III secretion systems to inject protein effectors that interact with the actin cytoskeleton.
